Pathway: Polyketide sugar unit biosynthesis - Sphingomonas qomolangmaensis
KEGG pathway sqo00523
Organism: Sphingomonas qomolangmaensis (Prokaryotes > Bacteria > Alphaproteobacteria > Sphingomonas)
Derived from the reference map by orthology, which does not show that the pathway is active here.
Class: Metabolism > Metabolism of terpenoids and polyketides

dTDP-L-Rha biosynthesis, Glc-1P => dTDP-L-Rha (module M00793, complete in this genome):
1) D-Glucose 1-phosphate => dTDP-glucose. dTTP + D-Glucose 1-phosphate <=> Diphosphate + dTDP-glucose (R02328, EC 2.7.7.24). Catalysed by glucose-1-phosphate thymidylyltransferase: rfbA (NMP03_13470).
2) dTDP-glucose => dTDP-4-oxo-6-deoxy-D-glucose. dTDP-glucose <=> dTDP-4-oxo-6-deoxy-D-glucose + H2O (R06513, EC 4.2.1.46). Catalysed by dTDP-glucose 4,6-dehydratase: rfbB (NMP03_13480).
3) dTDP-4-oxo-6-deoxy-D-glucose <=> dTDP-4-dehydro-beta-L-rhamnose (R06514, EC 5.1.3.13). Catalysed by dTDP-4-dehydrorhamnose 3,5-epimerase: rfbC (NMP03_13485).
4) dTDP-4-dehydro-beta-L-rhamnose => dTDP-L-rhamnose. dTDP-L-rhamnose + NADP+ <=> dTDP-4-dehydro-beta-L-rhamnose + NADPH + H+ (R02777, EC 1.1.1.133). Catalysed by dTDP-4-dehydrorhamnose reductase: rfbD (NMP03_13475).

Modules complete in this genome:
* dTDP-L-Rha biosynthesis, Glc-1P => dTDP-L-Rha (M00793)
